# O-Antigen repeat unit biosynthesis - Corynebacterium provencense
KEGG pathway cpre00542
Organism: Corynebacterium provencense (Prokaryotes > Bacteria > Actinomycetota > Corynebacterium)
The steps and any description are KEGG's general ones. This genome's genes are matched to them by orthology.
Class: Metabolism > Glycan biosynthesis and metabolism

O-antigen is a repetitive glycan polymer synthesized as the most variable part in the lipopolysaccharide (LPS) biosynthesis (map00541). Structural diversity of O-antigen repeat units results from genetic diversity as summarized here for completely sequenced Escherichia coli genomes, many of which are for pathogenic strains.

## Genes
  wecA (Csp1_10300): Decaprenyl-phosphate N-acetylglucosaminephosphotransferase [K02851; EC 2.7.8.33, 2.7.8.35]
